A KEGG organism pathway
Organism: Auritidibacter sp. NML130574 (Prokaryotes > Bacteria > Actinomycetota > Auritidibacter)
Derived from the reference map by orthology, which does not show that the pathway is active here.
Only part of this genome's gene assignments is listed here.

[Reactions]
- 2-Oxo-3-hydroxy-4-phosphobutanoate <=> O-Phospho-4-hydroxy-L-threonine. O-Phospho-4-hydroxy-L-threonine + 2-Oxoglutarate <=> 2-Oxo-3-hydroxy-4-phosphobutanoate + L-Glutamate (R05085, EC 2.6.1.52). Catalysed by phosphoserine aminotransferase: DCC27_007065.
- Pyridoxine phosphate => Pyridoxal phosphate. Pyridoxine phosphate + Oxygen <=> Hydrogen peroxide + Pyridoxal phosphate (R00278, EC 1.4.3.5). Catalysed by pyridoxamine 5'-phosphate oxidase: DCC27_009885.
- D-Ribose 5-phosphate + D-Glyceraldehyde 3-phosphate + L-Glutamine => Pyridoxal phosphate. D-Ribose 5-phosphate + D-Glyceraldehyde 3-phosphate + L-Glutamine <=> Pyridoxal phosphate + L-Glutamate + 3 H2O + Orthophosphate (R10089, EC 4.3.3.6). Catalysed by pyridoxal 5'-phosphate synthase pdxS subunit: pdxS (DCC27_011535).
- O-Phospho-4-hydroxy-L-threonine => 4-Hydroxy-L-threonine. O-Phospho-4-hydroxy-L-threonine + H2O <=> 4-Hydroxy-L-threonine + Orthophosphate (R05086, EC 4.2.3.1). Catalysed by threonine synthase: DCC27_008055.
- Pyridoxal => Pyridoxal phosphate. ATP + Pyridoxal <=> ADP + Pyridoxal phosphate (R00174, EC 2.7.1.35). Catalysed by pyridoxine kinase: thiD (DCC27_007635).
- Pyridoxine <=> Pyridoxal. Pyridoxine + Oxygen <=> Pyridoxal + Hydrogen peroxide (R01711, EC 1.4.3.5). Catalysed by pyridoxamine 5'-phosphate oxidase: DCC27_009885.
- Pyridoxine => Pyridoxine phosphate. ATP + Pyridoxine <=> ADP + Pyridoxine phosphate (R01909, EC 2.7.1.35). Catalysed by pyridoxine kinase: thiD.
- Pyridoxamine phosphate => Pyridoxal phosphate. Pyridoxamine phosphate + H2O + Oxygen <=> Pyridoxal phosphate + Ammonia + Hydrogen peroxide (R00277, EC 1.4.3.5). Catalysed by pyridoxamine 5'-phosphate oxidase: DCC27_009885.
- Pyridoxamine <=> Pyridoxal. Pyridoxamine + H2O + Oxygen <=> Pyridoxal + Ammonia + Hydrogen peroxide (R01710, EC 1.4.3.5). Catalysed by pyridoxamine 5'-phosphate oxidase: DCC27_009885.
- Pyridoxamine => Pyridoxamine phosphate. ATP + Pyridoxamine <=> ADP + Pyridoxamine phosphate (R02493, EC 2.7.1.35). Catalysed by pyridoxine kinase: thiD.

The pathway described above: Vitamin B6 metabolism - Auritidibacter sp. NML130574
KEGG pathway aul00750
Class: Metabolism > Metabolism of cofactors and vitamins
